Riboflavin biosynthesis in Hyphomicrobium denitrificans ATCC 51888

Class: Cofactor biosynthesis. Proteins placed by automatic annotation (unreviewed entries).

Sub-pathway: 2-hydroxy-3-oxobutyl phosphate from D-ribulose 5-phosphate
Step 1 of 1: 3,4-dihydroxy-2-butanone-4-phosphate synthase (EC 4.1.99.12). Genes: ribB (Hden_0964, D8JUW2)
  D-ribulose 5-phosphate = (2S)-2-hydroxy-3-oxobutyl phosphate + formate + H(+) [RHEA:18457]

Sub-pathway: 5-amino-6-(D-ribitylamino)uracil from GTP
Step 1 of 4: GTP cyclohydrolase II (EC 3.5.4.25). Genes: Hden_1395 (D8JX71)
  GTP + 4 H2O = 2,5-diamino-6-hydroxy-4-(5-phosphoribosylamino)-pyrimidine + formate + 2 phosphate + 3 H(+) [RHEA:23704]
Step 2 of 4: diaminohydroxyphosphoribosylaminopyrimidine deaminase (EC 3.5.4.26); 5-amino-6-(5-phosphoribosylamino)uracil reductase (EC 1.1.1.193). Genes: Hden_0962 (D8JUW0)
  2,5-diamino-6-hydroxy-4-(5-phosphoribosylamino)-pyrimidine + H2O + H(+) = 5-amino-6-(5-phospho-D-ribosylamino)uracil + NH4(+) [RHEA:21868]
  5-amino-6-(5-phospho-D-ribitylamino)uracil + NADP(+) = 5-amino-6-(5-phospho-D-ribosylamino)uracil + NADPH + H(+) [RHEA:17845]

Sub-pathway: riboflavin from 2-hydroxy-3-oxobutyl phosphate and 5-amino-6-(D-ribitylamino)uracil
Step 1 of 2: 6,7-dimethyl-8-ribityllumazine synthase (EC 2.5.1.78). Genes: ribH (Hden_0965, D8JUW3)
  (2S)-2-hydroxy-3-oxobutyl phosphate + 5-amino-6-(D-ribitylamino)uracil = 6,7-dimethyl-8-(1-D-ribityl)lumazine + phosphate + 2 H2O + H(+) [RHEA:26152]
